One subsystem of EMBL GEMs Salegentibacter holothuriorum DSM 23405, a genome-scale metabolic model of Salegentibacter holothuriorum DSM 23405: 3 reactions and 2 genes.
The model file names no subsystems; reactions are grouped by the subsystem or pathway that their identifiers have in BiGG, VMH, KEGG or MetaCyc, so a group may be only a fragment of its pathway.

reaction | equation | compartment | EC | gene rule | PMID
Galactose 1 phosphate uridylyltransferase | Alpha-D-Galactose 1-phosphate + H+ + UTP ⇌ Diphosphate + UDPgalactose | cytosol | 2.7.7.64 | WP_079721847.1 | -
Beta-glucuronidase (tryptophanyl) | H2O + Tryptophanyl-beta-D-glucuronide → D-Glucuronate + H+ + L-Tryptophan | cytosol | - | WP_079721524.1 | -
Glucuronosyltransferase (tryptophanyl) | L-Tryptophan + UDP-D-glucuronate ⇌ UDP + Tryptophanyl-beta-D-glucuronide | cytosol | - | - | -

Genes: WP_079721847.1, WP_079721524.1

Subsystem: Galactose metabolism